Organism: Leersia perrieri
Source: PlantRegMap
Method: promoter motif matches that lie in conserved elements or pass the FunTFBS conservation filter

Targets with a functional binding site (FunTFBS) (58):
EPlLPEG00000001017, LPERR01G02280, LPERR01G09470, LPERR01G12670, LPERR01G17040, LPERR01G19160, LPERR01G31750, LPERR01G36980, LPERR02G09520, LPERR02G11190, LPERR02G21790, LPERR02G30510, LPERR03G09680, LPERR03G13460, LPERR03G14830, LPERR03G31660, LPERR03G34280, LPERR03G35190, LPERR04G07880, LPERR04G18750, LPERR04G21650, LPERR04G21660, LPERR04G24900, LPERR04G25260, LPERR05G03720,
LPERR05G13080, LPERR06G04640, LPERR06G09150, LPERR06G20140, LPERR06G20560, LPERR06G22970, LPERR07G04790, LPERR07G06070, LPERR07G08310, LPERR07G16710, LPERR07G17160, LPERR07G21990, LPERR07G22000, LPERR08G08280, LPERR08G10860, LPERR09G06670, LPERR09G07810, LPERR09G08570, LPERR09G08860, LPERR09G13410, LPERR09G13780, LPERR10G05880, LPERR11G03100, LPERR11G05310, LPERR11G12230,
LPERR11G12470, LPERR11G14970, LPERR12G00080, LPERR12G01100, LPERR12G03360, LPERR12G14330, LPERR12G16090, LPERR12G16690

Targets with a motif in a conserved element (186):
LPERR04G16530, LPERR02G22290, LPERR05G03050, LPERR09G06650, LPERR12G08700, EPlLPEG00000000435, LPERR05G10750, LPERR01G17080, LPERR03G09360, LPERR01G17310, LPERR01G26290, LPERR02G08180, LPERR03G26900, LPERR03G01410, LPERR02G05120, LPERR04G11320, LPERR02G09180, LPERR04G08910, LPERR02G28510, LPERR09G10360, LPERR04G19420, LPERR06G07330, LPERR07G18740, LPERR02G30470, LPERR06G04330,
LPERR08G12660, LPERR06G01680, LPERR02G10490, LPERR01G25470, LPERR03G31150, LPERR10G06520, LPERR05G19210, LPERR03G34350, LPERR03G20590, LPERR01G31430, LPERR10G11810, LPERR07G13670, LPERR01G27700, LPERR10G07440, LPERR05G21930, LPERR04G12960, LPERR11G20050, LPERR08G08040, LPERR07G22840, LPERR03G21890, LPERR02G05660, LPERR01G31900, LPERR08G16600, LPERR04G05060, LPERR12G12890,
LPERR04G05130, LPERR01G32160, LPERR02G17830, LPERR03G28330, LPERR02G16180, LPERR12G12610, LPERR08G12600, LPERR04G07810, LPERR10G07190, LPERR08G17340, LPERR05G19440, LPERR11G10780, LPERR05G20830, LPERR07G19720, LPERR11G12030, LPERR01G39900, LPERR02G22960, LPERR03G20240, LPERR09G07190, LPERR01G02310, LPERR11G03180, LPERR01G06210, LPERR02G07800, LPERR02G28160, LPERR03G18900,
LPERR08G03690, LPERR06G11460, LPERR06G13420, LPERR01G09260, LPERR12G16110, LPERR03G09760, LPERR05G14010, LPERR10G07960, LPERR03G26880, LPERR01G23040, LPERR01G11890, LPERR09G12620, LPERR09G05340, LPERR04G15540, LPERR03G01080, LPERR05G10360, LPERR02G05100, LPERR09G10690, LPERR04G05100, LPERR03G11800, LPERR11G17090, LPERR02G17610, LPERR06G02010, LPERR01G13250, LPERR01G29110,
LPERR11G17500, LPERR04G14990, LPERR02G27060, LPERR08G15730, LPERR01G34830, LPERR10G15190, LPERR07G15220, LPERR02G27070, LPERR11G12340, LPERR06G08120, LPERR01G32910, LPERR02G17500, LPERR03G02940, LPERR09G08210, LPERR12G08830, LPERR11G07130, LPERR01G23480, LPERR02G23780, LPERR04G09750, LPERR06G16500, LPERR09G12240, LPERR01G05710, LPERR10G13100, LPERR01G03330, LPERR12G16320,
LPERR03G15150, LPERR01G18390, LPERR05G06970, LPERR04G24450, LPERR02G05160, LPERR01G27240, LPERR06G20160, LPERR03G25410, LPERR08G11440, LPERR04G18970, LPERR07G13920, LPERR09G14820, EPlLPEG00000001454, LPERR06G17270, LPERR09G12710, LPERR05G19430, LPERR02G22950, LPERR03G07890, LPERR04G19710, LPERR08G00390, LPERR01G29240, LPERR05G06980, LPERR07G16370, LPERR10G12180, LPERR01G33070,
LPERR03G09770, LPERR01G21300, LPERR01G03070, LPERR01G30780, LPERR03G01460, LPERR02G31070, LPERR01G31310, LPERR01G27690, EPlLPEG00000000122, LPERR03G28320, LPERR01G18930, LPERR01G14950, LPERR09G09180, LPERR12G03800, LPERR01G30930, LPERR03G25800, LPERR08G03160, LPERR05G13490, LPERR05G03620, LPERR05G22650, LPERR10G08270, LPERR05G15340, LPERR07G18820, LPERR07G04540, LPERR06G23570,
LPERR12G11790, LPERR09G09240, LPERR04G23200, LPERR08G17450, LPERR01G03120, LPERR12G05000, LPERR02G26350, LPERR04G11450, LPERR02G20520, LPERR02G28020, LPERR02G08810

Regulon: LPERR03G31620 targets
